Organism: Tarenaya hassleriana
Source: MapMan bin assignment (PLAZA 5.0)

Genes assigned to this bin (2):
- THA.LOC104820066
- THA.LOC104804035

MapMan bin: Amino acid metabolism > degradation > aromatic amino acid > aromatic amino acid decarboxylase
Identifier: 4.2.8.3
Parent bin: Amino acid metabolism > degradation > aromatic amino acid
